Organism: Acer yangbiense. Proteins placed by automatic annotation (unreviewed entries).

Sub-pathway: iminoaspartate from L-aspartate (oxidase route)
Step 1 of 1: L-aspartate oxidase (EC 1.4.3.16). Genes: EZV62_019917 (A0A5C7HCJ4)
  L-aspartate + O2 = iminosuccinate + H2O2 [RHEA:25876]

Sub-pathway: nicotinate D-ribonucleotide from nicotinate
Step 1 of 1: nicotinate phosphoribosyltransferase (EC 6.3.4.21). Genes: EZV62_013987 (A0A5C7HR98)
  5-phospho-alpha-D-ribose 1-diphosphate + nicotinate + ATP + H2O = nicotinate beta-D-ribonucleotide + ADP + phosphate + diphosphate [RHEA:36163]

Sub-pathway: quinolinate from iminoaspartate
Step 1 of 1: quinolinate synthase (EC 2.5.1.72). Genes: EZV62_022707 (A0A5C7GZU5), EZV62_022711 (A0A5C7H062)
  iminosuccinate + dihydroxyacetone phosphate = quinolinate + phosphate + 2 H2O + H(+) [RHEA:25888]

Sub-pathway: nicotinate D-ribonucleotide from quinolinate
Step 1 of 1: nicotinate-nucleotide diphosphorylase (carboxylating) (EC 2.4.2.19). Genes: EZV62_024339 (A0A5C7H5C7)
  nicotinate beta-D-ribonucleotide + CO2 + diphosphate = quinolinate + 5-phospho-alpha-D-ribose 1-diphosphate + 2 H(+) [RHEA:12733]

Sub-pathway: deamido-NAD(+) from nicotinate D-ribonucleotide
Step 1 of 1: nicotinate-nucleotide adenylyltransferase (EC 2.7.7.18); nicotinamide-nucleotide adenylyltransferase (EC 2.7.7.1). Genes: EZV62_023517 (A0A5C7H1Z3), EZV62_022421 (A0A5C7H9K5)
  nicotinate beta-D-ribonucleotide + ATP + H(+) = deamido-NAD(+) + diphosphate [RHEA:22860]
  beta-nicotinamide D-ribonucleotide + ATP + H(+) = diphosphate + NAD(+) [RHEA:21360]

Sub-pathway: NAD(+) from deamido-NAD(+) (L-Gln route)
Step 1 of 1: NAD(+) synthase (glutamine-hydrolyzing) (EC 6.3.5.1). Genes: EZV62_023219 (A0A5C7H1N8)
  deamido-NAD(+) + L-glutamine + ATP + H2O = L-glutamate + AMP + diphosphate + NAD(+) + H(+) [RHEA:24384]

Pathway: NAD(+) biosynthesis (cofactor biosynthesis) in Acer yangbiense.
